A KEGG organism pathway
Organism: Nanobdella aerobiophila (Prokaryotes > Archaea > Nanobdellota > Nanobdella)
Projected from a reference pathway through KEGG orthologs, so not all of it need apply to this organism.
Only part of this genome's gene assignments is listed here.

Reactions:
- N-Succinyl-LL-2,6-diaminoheptanedioate => LL-2,6-Diaminoheptanedioate. N-Succinyl-LL-2,6-diaminoheptanedioate + H2O <=> Succinate + LL-2,6-Diaminoheptanedioate (R02734, EC 3.5.1.18). Catalysed by succinyl-diaminopimelate desuccinylase: MJ1_0399.

This pathway is Lysine biosynthesis - Nanobdella aerobiophila.
KEGG pathway naer00300
Class: Metabolism > Amino acid metabolism
